# RNA degradation - Wallemia ichthyophaga
KEGG pathway wic03018
Organism: Wallemia ichthyophaga (Eukaryotes > Fungi > Basidiomycetes > Wallemiomycetes)
Projected from a reference pathway through KEGG orthologs, so not all of it need apply to this organism.
Class: Genetic Information Processing > Folding, sorting and degradation

The correct processing, quality control and turnover of cellular RNA molecules are critical to many aspects in the expression of genetic information. In eukaryotes, two major pathways of mRNA decay exist and both pathways are initiated by poly(A) shortening of the mRNA. In the 5' to 3' pathway, this is followed by decapping which then permits the 5' to 3' exonucleolytic degradation of transcripts. In the 3' to 5' pathway, the exosome, a large multisubunit complex, plays a key role. The exosome exists in archaeal cells, too. In bacteria, endoribonuclease E, a key enzyme involved in RNA decay and processing, organizes a protein complex called degradosome. RNase E or R interacts with the phosphate-dependent exoribonuclease polynucleotide phosphorylase, DEAD-box helicases, and additional factors in the RNA-degrading complex.

[Interactions and regulation (reference wiring, genes placed by orthology)]
- J056_004795 [PAN2] binds J056_004308 [PAN3].
- J056_001425 [PABPC]/J056_002442 [PABPC] activates J056_004308 [PAN3] by binding.
- J056_001425 [PABPC]/J056_002442 [PABPC] activates J056_001967 [CNOT7_8].

[Genes]
- J056_002865: m7GpppX diphosphatase [K12584; EC 3.6.1.59]
- J056_001332: Exosome complex component csl4 [K07573]
- J056_000194: Exosome complex component rrp4 [K03679]
- J056_003728: Exosome complex component rrp40 [K03681]
- J056_002516: Exosome complex component RRP43 [K12586]
- J056_003868: Exosome complex component MTR3 [K12587]
- J056_001629: hypothetical protein [K12589]
- J056_001127: Exosome complex component rrp45 [K03678]
- J056_001665: Exosome complex exonuclease rrp6 [K12591; EC 3.1.13.-]
- J056_000511: hypothetical protein [K12592]
- J056_003344: Poly(A) RNA polymerase cid14 [K03514; EC 2.7.7.19]
- J056_001539: Protein air1 [K12597]
- J056_003791: ATP-dependent RNA helicase mtr4 [K12598; EC 5.6.2.6]
- J056_004755: Putative ATP-dependent RNA helicase [K12599; EC 5.6.2.6]
- J056_003285: Superkiller protein 3 [K12600]
- J056_001505: WD repeat-containing protein 61 [K12602]
- J056_003640: Glucose-repressible alcohol dehydrogenase transcriptional effector [K12603; EC 3.1.13.4]
- J056_000565: CCR4-NOT transcription complex subunit 1 [K12604]
- J056_000906: General negative regulator of transcription subunit 2 [K12605]
- J056_000295: General negative regulator of transcription subunit 3 [K12580]
- J056_002427: General negative regulator of transcription subunit 4 [K10643; EC 2.3.2.27]
- J056_001967: CCR4-NOT transcription complex subunit 7 [K12581]
- J056_003175: Cell differentiation protein rcd1 [K12606]
- J056_002463: hypothetical protein [K12608]
- J056_003496: Protein SKG3 [K12609]
- J056_001425: Polyadenylate-binding protein, cytoplasmic and nuclear [K13126]
- J056_002442: Polyadenylate-binding protein, cytoplasmic and nuclear [K13126]
- J056_004795: PAB-dependent poly(A)-specific ribonuclease subunit PAN2 [K12571; EC 3.1.13.4]
- J056_004308: PAB-dependent poly(A)-specific ribonuclease subunit pan3 [K12572]
- J056_002230: mRNA-decapping enzyme-like protein [K12611; EC 3.-.-.-]
- J056_004266: mRNA decapping complex subunit 2 [K12613; EC 3.6.1.62]
- J056_004655: ATP-dependent RNA helicase dhh1 [K12614; EC 5.6.2.7]
- J056_000666: DNA topoisomerase 2-associated protein pat1 [K12617]
- J056_002308: 5'-3' exoribonuclease 1 [K12618; EC 3.1.13.-]
- J056_002813: 5'-3' exoribonuclease 2 [K12619; EC 3.1.13.-]
- J056_002726: U6 snRNA-associated Sm-like protein LSm1 [K12620]
- J056_002366: U6 snRNA-associated Sm-like protein LSm2 [K12621]
- J056_001005: U6 snRNA-associated Sm-like protein LSm5 [K12624]
- J056_001143: U6 snRNA-associated Sm-like protein LSm7 [K12626]
- J056_001607: Enolase [K01689; EC 4.2.1.11]
- J056_001700: 6-phosphofructokinase [K00850; EC 2.7.1.11]
- J056_002681: Heat shock 70 kDa protein [K04043]
- J056_003234: hypothetical protein [K04077; EC 5.6.1.7]
